D-glycero-D-manno-heptose 7-phosphate biosynthesis in Rivibacter subsaxonicus

Class: Carbohydrate biosynthesis. Proteins placed by automatic annotation (unreviewed entries).

Sub-pathway: D-glycero-alpha-D-manno-heptose 7-phosphate and D-glycero-beta-D-manno-heptose 7-phosphate from sedoheptulose 7-phosphate
Step 1 of 1: D-sedoheptulose-7-phosphate isomerase (EC 5.3.1.28). Genes: gmhA (EV670_1545, A0A4Q7VVW3)
  2 D-sedoheptulose 7-phosphate = D-glycero-alpha-D-manno-heptose 7-phosphate + D-glycero-beta-D-manno-heptose 7-phosphate [RHEA:27489]
